3-deoxy-D-manno-octulosonate biosynthesis in Legionella oakridgensis ATCC 33761 = DSM 21215

Class: Carbohydrate biosynthesis. Proteins placed by automatic annotation (unreviewed entries).

Sub-pathway: 3-deoxy-D-manno-octulosonate from D-ribulose 5-phosphate
Step 2 of 3: 3-deoxy-8-phosphooctulonate synthase (EC 2.5.1.55). Genes: kdsA (Loa_01444, W0BEE0)
  D-arabinose 5-phosphate + phosphoenolpyruvate + H2O = 3-deoxy-alpha-D-manno-2-octulosonate-8-phosphate + phosphate [RHEA:14053]
